MapMan bin: Cell division > cell cycle organisation > cell cycle control > CYCLIN regulatory protein activities > regulatory protein (CYCC)
Species: Zea mays
Database: MapMan bin assignment (MapMan store resource 537)
Identifier: 13.2.1.1.3
Parent bin: Cell division > cell cycle organisation > cell cycle control > CYCLIN regulatory protein activities

Genes assigned to this bin (1):
- LOC100193909 (uncharacterized LOC100193909)
